A KEGG organism pathway
Organism: Intestinimonas butyriciproducens (Prokaryotes > Bacteria > Clostridia > Intestinimonas)
The steps and any description are KEGG's general ones. This genome's genes are matched to them by orthology.

Reaction sequence 1:
1) Acetyl-CoA <=> Acetyl phosphate. Acetyl-CoA + Orthophosphate <=> CoA + Acetyl phosphate (R00230, EC 2.3.1.8). Catalysed by phosphate acetyltransferase: IB211_00212; putative phosphotransacetylase: IB211_02001c, IB211_02635c.
2) Acetyl phosphate <=> Acetate. ATP + Acetate <=> ADP + Acetyl phosphate (R00315, EC 2.7.2.1). Catalysed by acetate kinase: IB211_01052c.

Further reactions:
Taurine => 5-L-Glutamyl-taurine. (5-L-Glutamyl)-peptide + Taurine <=> Peptide + 5-L-Glutamyl-taurine (R01687, EC 2.3.2.2). Catalysed by gamma-glutamyltranspeptidase / glutathione hydrolase: IB211_01349.

This pathway is Taurine and hypotaurine metabolism - Intestinimonas butyriciproducens.
KEGG pathway ibu00430
Class: Metabolism > Metabolism of other amino acids

Modules complete in this genome:
Phosphate acetyltransferase-acetate kinase pathway, acetyl-CoA => acetate (M00579)
